Organism: Brassica napus
Source: MapMan bin assignment (PLAZA 5.0)

Dolichol-phosphate biosynthesis (32):
A01p26580, A02p07530, A02p07540, A02p26010, A03p26820, A03p45880, A03p45890, A04p28280, A05p13030, A06p08310, A07p04500, A08p33240, A09p11030, A10p15500, A10p15510, C01p33820, C02p13090, C02p13100, C02p41500, C03p12380, C03p32140, C03p57250, C03p57260, C04p17380, C04p65640,
C05p09870, C07p07190, C08p14950, C09p13040, C09p50840, C09p50850, C09p50910

DPMS dolichol-phosphate-mannose synthase complex (9):
C06p02550, A07p15610, BNapus_Darmor_BZH_scaffold_109p00180, A06p16570, C05p19140, C07p22960, C08p05430, A02p19260, A08p05190

Dolichol-phosphate-glucose synthase (3):
A05p06810, C04p07990, C03p26250

Oligosaccharide precursor assembly (44):
A01p10190, A01p20570, A03p00670, A03p00710, A03p51120, A04p03820, A04p11420, A05p00200, A05p02310, A05p04800, A05p06240, A06p12560, A06p12800, A07p44000, A08p13600, A08p31230, A09p50150, A09p60830, A09p69370, A10p00090, A10p29360, A10p33250, C01p12010, C01p25870, C02p03220,
C03p00940, C03p92170, C03p92790, C04p00120, C04p02750, C04p05630, C04p07190, C04p35340, C04p45110, C05p00060, C05p14870, C05p15120, C06p52680, C07p49550, C08p17610, C08p32520, C08p44420, C09p69720, C09p74160

Oligosaccharyl transferase (OST) complex (38):
A01p12510, A01p30670, A01p30690, A02p32280, A03p00780, A03p09580, A03p52670, A05p25120, A06p44160, A07p17280, A07p42020, A08p09310, A08p15230, A08p33440, A09p07500, A09p09850, A09p32390, A10p20030, BNapus_Darmor_BZH_scaffold_149p00110, BNapus_Darmor_BZH_scaffold_38p02210, C01p15100, C01p39060, C01p52590, C02p49880, C03p01030,
C03p11150, C03p83480, C04p27760, C04p60710, C05p31610, C06p11940, C06p50590, C07p25140, C07p32340, C07p51100, C08p14530, C09p11660, C09p56490

Complex maturation (45):
A02p02790, A03p06880, A03p13510, A03p14020, A03p42070, A03p44610, A03p66870, A04p06990, A05p27560, A05p30320, A06p02390, A06p03720, A06p30450, A07p12040, A07p13130, A07p32530, A07p38160, A08p02650, A08p03730, A09p08420, A10p06090, A10p12600, A10p13680, BNapus_Darmor_BZH_scaffold_146p00070, C02p07410,
C03p07880, C03p15800, C03p16460, C03p51490, C03p55440, C03p62610, C03p90190, C05p05580, C05p42660, C05p45870, C06p04480, C06p06710, C06p38670, C06p46090, C07p17980, C07p19620, C08p03870, C09p09530, C09p46160, C09p47860

Paucimannosidic formation (7):
C01p14840, C04p37050, A09p67370, A07p32900, C06p39120, A04p04690, C08p51680

MapMan bin: Protein modification > glycosylation > N-linked glycosylation
Identifier: 18.1.1
Parent bin: Protein modification > glycosylation
Child terms with annotated genes: Protein modification > glycosylation > N-linked glycosylation > dolichol-phosphate biosynthesis (32); Protein modification > glycosylation > N-linked glycosylation > DPMS dolichol-phosphate-mannose synthase complex (9); Protein modification > glycosylation > N-linked glycosylation > dolichol-phosphate-glucose synthase (ALG5) (3); Protein modification > glycosylation > N-linked glycosylation > dolichol-phosphate-linked oligosaccharide precursor assembly (44); Protein modification > glycosylation > N-linked glycosylation > oligosaccharyl transferase (OST) complex (38); Protein modification > glycosylation > N-linked glycosylation > complex N-glycan maturation (45); Protein modification > glycosylation > N-linked glycosylation > paucimannosidic N-glycan formation (7)
